Propanoate metabolism - Flavonifractor plautii
KEGG pathway fpla00640
Organism: Flavonifractor plautii (Prokaryotes > Bacteria > Clostridia > Flavonifractor)
Projected from a reference pathway through KEGG orthologs, so not all of it need apply to this organism.
Class: Metabolism > Carbohydrate metabolism

[Propanoyl-CoA metabolism, propanoyl-CoA => succinyl-CoA (module M00741, partly present)]
1. Propanoyl-CoA => (S)-Methylmalonyl-CoA. Reaction R01859. No gene is listed for this step.
2. (S)-Methylmalonyl-CoA <=> (R)-Methylmalonyl-CoA. (R)-Methylmalonyl-CoA <=> (S)-Methylmalonyl-CoA (R02765, EC 5.1.99.1). Catalysed by methylmalonyl-CoA/ethylmalonyl-CoA epimerase: A4U99_07510.
3. (R)-Methylmalonyl-CoA <=> Succinyl-CoA (R00833, EC 5.4.99.2). Catalysed by methylmalonyl-CoA mutase, N-terminal domain: A4U99_07525; methylmalonyl-CoA mutase, C-terminal domain: A4U99_07520.

[Further reactions]
Propanoyl-CoA <=> Propenoyl-CoA. Electron-transferring flavoprotein + Propanoyl-CoA <=> Reduced electron-transferring flavoprotein + Propenoyl-CoA (R04432, EC 1.3.8.1). Catalysed by butyryl-CoA dehydrogenase: A4U99_15045.
Propanoyl phosphate <=> Propanoyl-CoA. Propanoyl-CoA + Orthophosphate <=> Propanoyl phosphate + CoA (R00921, EC 2.3.1.8). Catalysed by phosphate acetyltransferase: A4U99_00030; putative phosphotransacetylase: A4U99_13275, A4U99_10765, A4U99_02280.
Enzyme N6-(dihydrolipoyl)lysine => Enzyme N6-(lipoyl)lysine. Enzyme N6-(dihydrolipoyl)lysine + NAD+ <=> Enzyme N6-(lipoyl)lysine + NADH + H+ (R07618, EC 1.8.1.4). Catalysed by dihydrolipoyl dehydrogenase: A4U99_15015, A4U99_13640, A4U99_06850.
Propanoate <=> Propanoyl-CoA. Acetyl-CoA + Propanoate <=> Acetate + Propanoyl-CoA (R00928, EC 2.8.3.1). Catalysed by propionate CoA-transferase: A4U99_15180, A4U99_15640, A4U99_15685, A4U99_17355.
Propanoate <=> Propanoyl phosphate. ATP + Propanoate <=> ADP + Propanoyl phosphate (R01353, EC 2.7.2.1). Catalysed by acetate kinase: A4U99_04005.
Acetyl-CoA => Malonyl-CoA. ATP + Acetyl-CoA + HCO3- <=> ADP + Orthophosphate + Malonyl-CoA (R00742, EC 6.4.1.2). Catalysed by acetyl-CoA carboxylase, biotin carboxylase subunit: A4U99_11845; acetyl-CoA carboxylase carboxyl transferase subunit alpha: A4U99_11855; acetyl-CoA carboxylase carboxyl transferase subunit beta: A4U99_11850; acetyl-CoA carboxylase biotin carboxyl carrier protein: A4U99_11840.
2-Hydroxybutanoic acid <=> 2-Oxobutanoate. 2-Hydroxybutanoic acid + NAD+ <=> 2-Oxobutanoate + NADH + H+ (R01000, EC 1.1.1.27). Catalysed by L-lactate dehydrogenase: A4U99_11180.
Glycerone phosphate => Methylglyoxal. Glycerone phosphate <=> Methylglyoxal + Orthophosphate (R01016, EC 4.2.3.3). Catalysed by methylglyoxal synthase: A4U99_00065.
Hydroxyacetone => Propane-1,2-diol. Propane-1,2-diol + NAD+ <=> Hydroxyacetone + NADH + H+ (R10717, EC 1.1.1.6). Catalysed by glycerol dehydrogenase: A4U99_13575, A4U99_17860, A4U99_00495.
(S)-Lactaldehyde <=> Methylglyoxal. (S)-Lactaldehyde + NAD+ <=> Methylglyoxal + NADH + H+ (R10715, EC 1.1.1.6). Catalysed by glycerol dehydrogenase: A4U99_13575, A4U99_17860, A4U99_00495.
Propane-1,2-diol => Propanal. Propane-1,2-diol <=> Propanal + H2O (R02376, EC 4.2.1.28). Catalysed by propanediol dehydratase large subunit: pduC (A4U99_10800); propanediol dehydratase medium subunit: pduD (A4U99_10795); propanediol dehydratase small subunit: pduE (A4U99_10790).
Propanal => Propanoyl-CoA. Propanal + NAD+ + CoA <=> Propanoyl-CoA + NADH + H+ (R09097, EC 1.2.1.87). Catalysed by propionaldehyde dehydrogenase: A4U99_10740.
(S)-Lactate <=> Lactoyl-CoA. Lactoyl-CoA + Propanoate <=> (S)-Lactate + Propanoyl-CoA (R01449, EC 2.8.3.1). Catalysed by propionate CoA-transferase: A4U99_15180, A4U99_15640, A4U99_15685, A4U99_17355.
